L-valine biosynthesis in Metarhizium anisopliae BRIP 53293

Class: Amino-acid biosynthesis. Proteins placed by automatic annotation (unreviewed entries).

Sub-pathway: L-valine from pyruvate
Step 1 of 4: acetolactate synthase (EC 2.2.1.6). Genes: H634G_01032 (A0A0D9PC00)
  2 pyruvate + H(+) = (2S)-2-acetolactate + CO2 [RHEA:25249]
Step 2 of 4: ketol-acid reductoisomerase (NADP(+)) (EC 1.1.1.86); ketol-acid reductoisomerase [NAD(P)(+)] (EC 1.1.1.383). Genes: H634G_08727 (A0A0D9NPY9)
  (2R)-2,3-dihydroxy-3-methylbutanoate + NADP(+) = (2S)-2-acetolactate + NADPH + H(+) [RHEA:22068]
  (2R,3R)-2,3-dihydroxy-3-methylpentanoate + NADP(+) = (S)-2-ethyl-2-hydroxy-3-oxobutanoate + NADPH + H(+) [RHEA:13493]
Step 3 of 4: dihydroxy-acid dehydratase (EC 4.2.1.9). Genes: H634G_00787 (A0A0D9PE61)
  (2R)-2,3-dihydroxy-3-methylbutanoate = 3-methyl-2-oxobutanoate + H2O [RHEA:24809]
  (2R,3R)-2,3-dihydroxy-3-methylpentanoate = (S)-3-methyl-2-oxopentanoate + H2O [RHEA:27694]
Step 3 of 4: dihydroxy-acid dehydratase (EC 4.2.1.9). Genes: H634G_00379 (A0A0D9PD79)
  (2R,3R)-2,3-dihydroxy-3-methylpentanoate = (S)-3-methyl-2-oxopentanoate + H2O [RHEA:27694]
  (2R)-2,3-dihydroxy-3-methylbutanoate = 3-methyl-2-oxobutanoate + H2O [RHEA:24809]

Not placed at a step:
Other members. Genes: H634G_03436 (A0A0D9P440)
